Propanoate metabolism - Pseudomonas muyukensis
KEGG pathway pmuy00640
Organism: Pseudomonas muyukensis (Prokaryotes > Bacteria > other Gammaproteobacteria > Pseudomonas)
Derived from the reference map by orthology, which does not show that the pathway is active here.
Class: Metabolism > Carbohydrate metabolism

Methylcitrate cycle (module M00982, complete in this genome):
(1) Oxaloacetate + Propanoyl-CoA <=> 2-Methylcitrate. 2-Methylcitrate + CoA <=> Propanoyl-CoA + Oxaloacetate + H2O (R00931, EC 2.3.3.5). Catalysed by 2-methylcitrate synthase: prpC (KSS95_18255).
(2) 2-Methylcitrate => 2-Methyl-trans-aconitate. 2-Methylcitrate <=> 2-Methyl-trans-aconitate + H2O (R11263, EC 4.2.1.117). Catalysed by 2-methylcitrate dehydratase (2-methyl-trans-aconitate forming): acnD (KSS95_18250).
(3) 2-Methyl-trans-aconitate <=> (Z)-But-2-ene-1,2,3-tricarboxylate (R11264, EC 5.3.3.-). Catalysed by 2-methylaconitate isomerase: prpF (KSS95_18245).
  Alternative to steps 2-3: 2-Methylcitrate => (Z)-But-2-ene-1,2,3-tricarboxylate. 2-Methylcitrate <=> (Z)-But-2-ene-1,2,3-tricarboxylate + H2O (R04424, EC 4.2.1.79). Catalysed by 2-methylcitrate dehydratase: prpD (KSS95_18240).
(4) (Z)-But-2-ene-1,2,3-tricarboxylate <=> (2S,3R)-3-Hydroxybutane-1,2,3-tricarboxylate. (2S,3R)-3-Hydroxybutane-1,2,3-tricarboxylate <=> (Z)-But-2-ene-1,2,3-tricarboxylate + H2O (R04425, EC 4.2.1.99). Catalysed by aconitate hydratase 2 / 2-methylisocitrate dehydratase: acnB (KSS95_18235).
(5) (2S,3R)-3-Hydroxybutane-1,2,3-tricarboxylate <=> Succinate. (2S,3R)-3-Hydroxybutane-1,2,3-tricarboxylate <=> Pyruvate + Succinate (R00409, EC 4.1.3.30). Catalysed by methylisocitrate lyase: prpB (KSS95_18260).
(6) Succinate => Fumarate. Quinone + Succinate <=> Hydroquinone + Fumarate (R02164, EC 1.3.5.1). Catalysed by succinate dehydrogenase flavoprotein subunit: sdhA (KSS95_19445); succinate dehydrogenase iron-sulfur subunit: KSS95_19440; succinate dehydrogenase cytochrome b subunit: sdhC (KSS95_19455); succinate dehydrogenase membrane anchor subunit: sdhD (KSS95_19450).
(7) Fumarate => (S)-Malate. (S)-Malate <=> Fumarate + H2O (R01082, EC 4.2.1.2). Catalysed by fumarate hydratase, class I: KSS95_08025; fumarate hydratase, class II: KSS95_09720, KSS95_22880.
(8) (S)-Malate => Oxaloacetate. (S)-Malate + Quinone <=> Oxaloacetate + Hydroquinone (R00361, EC 1.1.5.4). Catalysed by malate dehydrogenase (quinone): mqo (KSS95_11265), mqo (KSS95_15765), mqo (KSS95_21030), mqo (KSS95_23710).

Further reactions:
  Propanoyl-CoA <=> Propenoyl-CoA. Electron-transferring flavoprotein + Propanoyl-CoA <=> Reduced electron-transferring flavoprotein + Propenoyl-CoA (R04432, EC 1.3.8.1). Catalysed by butyryl-CoA dehydrogenase: KSS95_19080.
  Propenoyl-CoA <=> 3-Hydroxypropionyl-CoA. 3-Hydroxypropionyl-CoA <=> Propenoyl-CoA + H2O (R03045, EC 4.2.1.17). Catalysed by enoyl-CoA hydratase: KSS95_19075; 3-hydroxyacyl-CoA dehydrogenase / enoyl-CoA hydratase / 3-hydroxybutyryl-CoA epimerase / enoyl-CoA isomerase: fadB (KSS95_11350).
  3-Oxopropanoate => Acetyl-CoA. 3-Oxopropanoate + CoA + NAD+ <=> Acetyl-CoA + CO2 + NADH + H+ (R00705, EC 1.2.1.18, 1.2.1.27). Catalysed by malonate-semialdehyde dehydrogenase (acetylating) / methylmalonate-semialdehyde dehydrogenase: KSS95_06170, KSS95_06235.
  3-Oxopropanoate => Acetyl-CoA. 3-Oxopropanoate + CoA + NADP+ <=> Acetyl-CoA + CO2 + NADPH + H+ (R00706, EC 1.2.1.18). Catalysed by malonate-semialdehyde dehydrogenase (acetylating) / methylmalonate-semialdehyde dehydrogenase: KSS95_06170, KSS95_06235.
  (S)-Methylmalonyl-CoA <=> (R)-Methylmalonyl-CoA. (R)-Methylmalonyl-CoA <=> (S)-Methylmalonyl-CoA (R02765, EC 5.1.99.1). Catalysed by methylmalonyl-CoA/ethylmalonyl-CoA epimerase: KSS95_18070.
  Propanoyl-CoA <=> Propionyladenylate. Propionyladenylate + CoA <=> AMP + Propanoyl-CoA (R00926, EC 6.2.1.1, 6.2.1.17). Catalysed by acetyl-CoA synthetase: KSS95_19095, acs (KSS95_20355), acs (KSS95_06590); propionyl-CoA synthetase: KSS95_18175.
  Propionyladenylate <=> Propanoate. ATP + Propanoate <=> Diphosphate + Propionyladenylate (R01354, EC 6.2.1.1, 6.2.1.17). Catalysed by acetyl-CoA synthetase: KSS95_19095, acs; propionyl-CoA synthetase: KSS95_18175.
  Propanoyl phosphate <=> Propanoyl-CoA. Propanoyl-CoA + Orthophosphate <=> Propanoyl phosphate + CoA (R00921, EC 2.3.1.8). Catalysed by phosphate acetyltransferase: pta (KSS95_23595).
  Thiamin diphosphate + 2-Oxobutanoate => 2-(alpha-Hydroxypropyl)thiamine diphosphate. 2-Oxobutanoate + Thiamin diphosphate <=> 2-(alpha-Hydroxypropyl)thiamine diphosphate + CO2 (R10996, EC 1.2.4.4). Catalysed by 2-oxoisovalerate dehydrogenase E1 component subunit alpha: KSS95_20200; 2-oxoisovalerate dehydrogenase E1 component subunit beta: KSS95_20205.
  2-(alpha-Hydroxypropyl)thiamine diphosphate + Enzyme N6-(lipoyl)lysine <=> Enzyme N6-(S-propyldihydrolipoyl)lysine + Thiamin diphosphate (R10997, EC 1.2.4.4). Catalysed by 2-oxoisovalerate dehydrogenase E1 component subunit alpha: KSS95_20200; 2-oxoisovalerate dehydrogenase E1 component subunit beta: KSS95_20205.
  Enzyme N6-(S-propyldihydrolipoyl)lysine => Enzyme N6-(dihydrolipoyl)lysine + Propanoyl-CoA. Propanoyl-CoA + Enzyme N6-(dihydrolipoyl)lysine <=> CoA + Enzyme N6-(S-propyldihydrolipoyl)lysine (R10998, EC 2.3.1.168). Catalysed by 2-oxoisovalerate dehydrogenase E2 component (dihydrolipoyl transacylase): KSS95_20210.
  Enzyme N6-(dihydrolipoyl)lysine => Enzyme N6-(lipoyl)lysine. Enzyme N6-(dihydrolipoyl)lysine + NAD+ <=> Enzyme N6-(lipoyl)lysine + NADH + H+ (R07618, EC 1.8.1.4). Catalysed by dihydrolipoyl dehydrogenase: lpdA (KSS95_19425), lpdA (KSS95_20215), lpdA (KSS95_03240).
  3-Oxopropanoate <=> beta-Alanine. L-Alanine + 3-Oxopropanoate <=> Pyruvate + beta-Alanine (R00907, EC 2.6.1.18). Catalysed by beta-alanine--pyruvate transaminase: KSS95_06165.
  Acetyl-CoA => Malonyl-CoA. ATP + Acetyl-CoA + HCO3- <=> ADP + Orthophosphate + Malonyl-CoA (R00742, EC 6.4.1.2). Catalysed by acetyl-CoA carboxylase, biotin carboxylase subunit: accC (KSS95_05905); acetyl-CoA carboxylase carboxyl transferase subunit alpha: KSS95_21765; acetyl-CoA carboxylase carboxyl transferase subunit beta: accD (KSS95_10600); acetyl-CoA carboxylase biotin carboxyl carrier protein: accB (KSS95_05910).
  (S)-Methylmalonate semialdehyde => Propanoyl-CoA. (S)-Methylmalonate semialdehyde + CoA + NAD+ <=> Propanoyl-CoA + CO2 + NADH + H+ (R00935, EC 1.2.1.27). Catalysed by malonate-semialdehyde dehydrogenase (acetylating) / methylmalonate-semialdehyde dehydrogenase: KSS95_06170, KSS95_06235.
  Succinate <=> Succinyl-CoA. ATP + Succinate + CoA <=> ADP + Orthophosphate + Succinyl-CoA (R00405, EC 6.2.1.5). Catalysed by succinyl-CoA synthetase alpha subunit: sucD (KSS95_19415); succinyl-CoA synthetase beta subunit: sucC (KSS95_19420).

Modules complete in this genome:
  Methylcitrate cycle (M00982)
